Organism: Cucumis sativus L.
Source: MapMan bin assignment (PLAZA 5.0)

Genes assigned to this bin (2):
- CsaV3_3G009520
- CsaV3_3G048430

MapMan bin: Protein modification > phosphorylation > protein kinase (Aurora)
Identifier: 18.4.7
Parent bin: Protein modification > phosphorylation
